A KEGG organism pathway
Organism: Campylobacter ureolyticus (Prokaryotes > Bacteria > Campylobacterota > Campylobacter)
Projected from a reference pathway through KEGG orthologs, so not all of it need apply to this organism.

## Reaction sequence 1
1) L-Glutamate => N-Acetyl-L-glutamate. Acetyl-CoA + L-Glutamate <=> CoA + N-Acetyl-L-glutamate (R00259, EC 2.3.1.1). Catalysed by amino-acid N-acetyltransferase: CUREO_0923; glutamate N-acetyltransferase / amino-acid N-acetyltransferase: argJ (CUREO_1204).
2) N-Acetyl-L-glutamate => N-Acetyl-L-glutamate 5-phosphate. ATP + N-Acetyl-L-glutamate <=> ADP + N-Acetyl-L-glutamate 5-phosphate (R02649, EC 2.7.2.8). Catalysed by acetylglutamate kinase: argB (CUREO_1009).
3) N-Acetyl-L-glutamate 5-phosphate => N-Acetyl-L-glutamate 5-semialdehyde. N-Acetyl-L-glutamate 5-semialdehyde + Orthophosphate + NADP+ <=> N-Acetyl-L-glutamate 5-phosphate + NADPH + H+ (R03443, EC 1.2.1.38). Catalysed by N-acetyl-gamma-glutamyl-phosphate reductase: argC (CUREO_1472).
4) N-Acetyl-L-glutamate 5-semialdehyde => N-Acetylornithine. N-Acetylornithine + 2-Oxoglutarate <=> N-Acetyl-L-glutamate 5-semialdehyde + L-Glutamate (R02283, EC 2.6.1.11). Catalysed by acetylornithine/N-succinyldiaminopimelate aminotransferase: argD (CUREO_1023).
5) N-Acetylornithine <=> L-Ornithine. N-Acetylornithine + L-Glutamate <=> L-Ornithine + N-Acetyl-L-glutamate (R02282, EC 2.3.1.35). Catalysed by glutamate N-acetyltransferase / amino-acid N-acetyltransferase: argJ.

## Reaction sequence 2
1) Carbamoyl phosphate + L-Ornithine => L-Citrulline. Carbamoyl phosphate + L-Ornithine <=> Orthophosphate + L-Citrulline (R01398, EC 2.1.3.3). Catalysed by ornithine carbamoyltransferase: argF (CUREO_1295).
2) L-Citrulline + L-Aspartate => N-(L-Arginino)succinate. ATP + L-Citrulline + L-Aspartate <=> AMP + Diphosphate + N-(L-Arginino)succinate (R01954, EC 6.3.4.5). Catalysed by argininosuccinate synthase: argG (CUREO_0723).
3) N-(L-Arginino)succinate => L-Arginine + Fumarate. N-(L-Arginino)succinate <=> Fumarate + L-Arginine (R01086, EC 4.3.2.1). Catalysed by argininosuccinate lyase: argH (CUREO_0349).

## Reaction sequence 3 (genes listed for only part of it)
1) Ammonia => L-Glutamine. ATP + L-Glutamate + Ammonia <=> ADP + Orthophosphate + L-Glutamine (R00253, EC 6.3.1.2). Catalysed by glutamine synthetase: glnA (CUREO_0370).
2) L-Glutamine => Carbamoyl phosphate. 2 ATP + L-Glutamine + HCO3- + H2O <=> 2 ADP + Orthophosphate + L-Glutamate + Carbamoyl phosphate (R00575, EC 6.3.5.5). Catalysed by carbamoyl-phosphate synthase large subunit: carB (CUREO_0087).
3) Carbamoyl phosphate => L-Citrulline. Reaction R01398 (argF), as in step 1 of reaction sequence 2.
4) L-Citrulline => N-(L-Arginino)succinate. Reaction R01954 (argG), as in step 2 of reaction sequence 2.
5) N-(L-Arginino)succinate => L-Arginine. Reaction R01086 (argH), as in step 3 of reaction sequence 2.
6) L-Arginine => CO2 + Ammonia. Reaction R13308. No gene is listed for this step.

## Further reactions
- L-Glutamine => Ammonia. L-Glutamine + H2O <=> L-Glutamate + Ammonia (R00256, EC 3.5.1.2, 6.3.5.5). Catalysed by carbamoyl-phosphate synthase large subunit: carB; phosphoribosylformylglycinamidine synthase subunit PurQ / glutaminase: purQ (CUREO_0908).
- Urea => Ammonia + HCO3-. Urea + 2 H2O <=> HCO3- + 2 Ammonia (R13420, EC 3.5.1.5). Catalysed by urease subunit alpha: ureC (CUREO_0016); urease subunit beta: ureB2 (CUREO_0015); urease subunit gamma: ureA2 (CUREO_0014).
- 2-Oxoglutarate => L-Glutamate. L-Aspartate + 2-Oxoglutarate <=> Oxaloacetate + L-Glutamate (R00355, EC 2.6.1.1). Catalysed by aspartate aminotransferase: aspB (CUREO_0615).

The pathway described above: Arginine biosynthesis - Campylobacter ureolyticus
KEGG pathway cure00220
Class: Metabolism > Amino acid metabolism

## Modules complete in this genome
- Ornithine biosynthesis, glutamate => ornithine (M00028)
- Arginine biosynthesis, ornithine => arginine (M00844)
